One subsystem of EMBL GEMs Algoriphagus hitonicola DSM 19315, a genome-scale metabolic model of Algoriphagus hitonicola DSM 19315: 7 reactions and 5 genes.
The model file names no subsystems; reactions are grouped by the subsystem or pathway that their identifiers have in BiGG, VMH, KEGG or MetaCyc, so a group may be only a fragment of its pathway.

- Acetate + ATP ⇌ Acetyl phosphate + ADP in the cytosol. Acetate kinase (EC 2.7.2.15), encoded by WP_092788570.1.
- Acetyl-CoA + Phosphate ⇌ Acetyl phosphate + CoA in the cytosol. Phosphotransacetylase (EC 2.3.1.8), encoded by WP_092788569.1.
- Acetate + ATP + CoA → Acetyl-CoA + AMP + Diphosphate in the cytosol. Acetyl-CoA synthetase (EC 6.2.1.1), encoded by WP_092789137.1.
- Acetol + H+ + NADPH → (S)-Propane-1,2-diol + NADP+ in the cytosol. Aldose reductase (acetol), no gene assigned.
- D-Lactate + NAD+ ⇌ H+ + NADH + Pyruvate in the cytosol. D-lactate dehydrogenase (EC 1.1.1.28), encoded by WP_092788381.1.
- Acetaldehyde + H+ + NADH → Ethanol + NAD+ in the cytosol. Alcohol dehydrogenase  reverse rxn  acetaldehyde   ethanol (EC 1.1.1.71), encoded by WP_092788644.1.
- Ethanol + NAD+ ⇌ Acetaldehyde + H+ + NADH in the cytosol. Alcohol dehydrogenase (ethanol) (EC 1.1.1.71), encoded by WP_092788644.1.

Genes: WP_092788570.1, WP_092789137.1, WP_092788644.1, WP_092788381.1, WP_092788569.1

Subsystem: Pyruvate metabolism